Organism: Candolleomyces aberdarensis. Proteins placed by automatic annotation (unreviewed entries).

Member: ribonucleoside-diphosphate reductase (EC 1.17.4.1). Genes: EST38_g11687 (A0A4Q2D5R5), EST38_g7035 (A0A4Q2DG72)
  a 2'-deoxyribonucleoside 5'-diphosphate + [thioredoxin]-disulfide + H2O = a ribonucleoside 5'-diphosphate + [thioredoxin]-dithiol [RHEA:23252]

Pathway: DNA replication (genetic information processing) in Candolleomyces aberdarensis.
